Organism: Anser cygnoides. Proteins placed by automatic annotation (unreviewed entries).

Other members. Genes: ENSACDG00005012915.1 (A0A8B9IM46)

Pathway: tetrahydrobiopterin biosynthesis (cofactor biosynthesis) in Anser cygnoides.
